Organism: Chara braunii
Source: MapMan bin assignment (PLAZA 5.0)

Genes assigned to this bin (5):
CBR_g30715 CBR_g32400 CBR_g22448 CBR_g30712 CBR_g30691

MapMan bin: Solute transport > carrier-mediated transport > MFS superfamily > solute transporter (UNE2)
Identifier: 24.2.2.17
Parent bin: Solute transport > carrier-mediated transport > MFS superfamily
